A KEGG organism pathway
Organism: Anaeromyxobacter dehalogenans 2CP-1 (Prokaryotes > Bacteria > Myxococcota > Anaeromyxobacter)
Genes are placed on KEGG's reference pathway by orthology. The organism may not use every step.

## Reactions
  sn-Glycerol 3-phosphate => 1-Acyl-sn-glycerol 3-phosphate. sn-Glycerol 3-phosphate + Acyl-CoA <=> 1-Acyl-sn-glycerol 3-phosphate + CoA (R00851, EC 2.3.1.15). Catalysed by glycerol-3-phosphate O-acyltransferase: A2cp1_2667.
  1-Acyl-sn-glycerol 3-phosphate => Phosphatidate. Phosphatidate + CoA <=> 1-Acyl-sn-glycerol 3-phosphate + Acyl-CoA (R02241, EC 2.3.1.51). Catalysed by 1-acyl-sn-glycerol-3-phosphate acyltransferase: A2cp1_0276, A2cp1_1878, A2cp1_2351, A2cp1_4067.
  1,2-Diacyl-sn-glycerol => Triacylglycerol. Triacylglycerol + CoA <=> 1,2-Diacyl-sn-glycerol + Acyl-CoA (R02251, EC 2.3.1.20). Catalysed by wax synthase / diacylglycerol O-acyltransferase: A2cp1_1889.
  Glycerol => sn-Glycerol 3-phosphate. ATP + Glycerol <=> ADP + sn-Glycerol 3-phosphate (R00847, EC 2.7.1.30). Catalysed by glycerol kinase: A2cp1_3608.
  Acyl phosphate + sn-Glycerol 3-phosphate => 1-Acyl-sn-glycerol 3-phosphate. Acyl phosphate + sn-Glycerol 3-phosphate <=> 1-Acyl-sn-glycerol 3-phosphate + Orthophosphate (R12241, EC 2.3.1.275). Catalysed by acyl phosphate:glycerol-3-phosphate acyltransferase: A2cp1_4349.
  1,2-Diacyl-sn-glycerol => Phosphatidate. ATP + 1,2-Diacyl-sn-glycerol <=> ADP + Phosphatidate (R02240, EC 2.7.1.107). Catalysed by diacylglycerol kinase (ATP): A2cp1_0814; diacylglycerol kinase (ATP): A2cp1_3831.
  D-Glycerate => 2-Phospho-D-glycerate. D-Glycerate + ATP <=> 2-Phospho-D-glycerate + ADP (R08572, EC 2.7.1.165). Catalysed by glycerate 2-kinase: A2cp1_4112.
  Glycerol <=> D-Glyceraldehyde. Glycerol + NADP+ <=> D-Glyceraldehyde + NADPH + H+ (R01041, EC 1.1.1.2). Catalysed by alcohol dehydrogenase (NADP+): A2cp1_1323, A2cp1_3357.
  Acyl-[acyl-carrier protein] => Acyl phosphate. Acyl-[acyl-carrier protein] + Orthophosphate <=> Acyl phosphate + Acyl-carrier protein (R12240, EC 2.3.1.274). Catalysed by phosphate acyltransferase: A2cp1_2935.

Name of this pathway: Glycerolipid metabolism - Anaeromyxobacter dehalogenans 2CP-1
KEGG pathway acp00561
Class: Metabolism > Lipid metabolism
